Organism: Corynebacterium callunae DSM 20147. Proteins placed by automatic annotation (unreviewed entries).

Sub-pathway: 2-oxobutanoate from L-threonine
Step 1 of 1: threonine ammonia-lyase (EC 4.3.1.19). Genes: ilvA (H924_08950, M1UZK7)
  L-threonine = 2-oxobutanoate + NH4(+) [RHEA:22108]

Sub-pathway: L-isoleucine from 2-oxobutanoate
Step 1 of 4: acetolactate synthase (EC 2.2.1.6). Genes: ilvH (H924_05900, M1UKV9), H924_05895 (M1UYK7)
  2 pyruvate + H(+) = (2S)-2-acetolactate + CO2 [RHEA:25249]
Step 2 of 4: ketol-acid reductoisomerase (NADP(+)) (EC 1.1.1.86); ketol-acid reductoisomerase [NAD(P)(+)] (EC 1.1.1.383). Genes: ilvC (H924_05905, M1UEU4)
  (2R)-2,3-dihydroxy-3-methylbutanoate + NADP(+) = (2S)-2-acetolactate + NADPH + H(+) [RHEA:22068]
  (2R,3R)-2,3-dihydroxy-3-methylpentanoate + NADP(+) = (S)-2-ethyl-2-hydroxy-3-oxobutanoate + NADPH + H(+) [RHEA:13493]
Step 3 of 4: dihydroxy-acid dehydratase (EC 4.2.1.9). Genes: ilvD (H924_05880, M1UEU1), ilvD (H924_10710, M1UGW8)
  (2R)-2,3-dihydroxy-3-methylbutanoate = 3-methyl-2-oxobutanoate + H2O [RHEA:24809]
  (2R,3R)-2,3-dihydroxy-3-methylpentanoate = (S)-3-methyl-2-oxopentanoate + H2O [RHEA:27694]
Step 4 of 4: branched-chain-amino-acid transaminase (EC 2.6.1.42). Genes: H924_09285 (M1UGA2)
  L-leucine + 2-oxoglutarate = 4-methyl-2-oxopentanoate + L-glutamate [RHEA:18321]
  L-valine + 2-oxoglutarate = 3-methyl-2-oxobutanoate + L-glutamate [RHEA:24813]
  L-isoleucine + 2-oxoglutarate = (S)-3-methyl-2-oxopentanoate + L-glutamate [RHEA:24801]

Pathway: L-isoleucine biosynthesis (amino-acid biosynthesis) in Corynebacterium callunae DSM 20147.
